Organism: Roseateles toxinivorans. Proteins placed by automatic annotation (unreviewed entries).

Sub-pathway: thiamine phosphate from 4-amino-2-methyl-5-diphosphomethylpyrimidine and 4-methyl-5-(2-phosphoethyl)-thiazole
Step 1 of 1: thiamine phosphate synthase (EC 2.5.1.3). Genes: DES47_11090 (A0A4R6QGV8)
  2-[(2R,5Z)-2-carboxy-4-methylthiazol-5(2H)-ylidene]ethyl phosphate + 4-amino-2-methyl-5-(diphosphooxymethyl)pyrimidine + 2 H(+) = thiamine phosphate + CO2 + diphosphate [RHEA:47844]
  4-methyl-5-(2-phosphooxyethyl)-thiazole + 4-amino-2-methyl-5-(diphosphooxymethyl)pyrimidine + H(+) = thiamine phosphate + diphosphate [RHEA:22328]
  2-(2-carboxy-4-methylthiazol-5-yl)ethyl phosphate + 4-amino-2-methyl-5-(diphosphooxymethyl)pyrimidine + 2 H(+) = thiamine phosphate + CO2 + diphosphate [RHEA:47848]

Sub-pathway: thiamine diphosphate from thiamine phosphate
Step 1 of 1: thiamine-phosphate kinase (EC 2.7.4.16). Genes: thiL (DES47_102639, A0A4R6QQ99)
  thiamine phosphate + ATP = thiamine diphosphate + ADP [RHEA:15913]

Not placed at a step:
Member: phosphomethylpyrimidine synthase (EC 4.1.99.17). Genes: thiC (DES47_11086, A0A4R6QHK7)
  5-amino-1-(5-phospho-beta-D-ribosyl)imidazole + S-adenosyl-L-methionine = 4-amino-2-methyl-5-(phosphooxymethyl)pyrimidine + CO + 5'-deoxyadenosine + formate + L-methionine + 3 H(+) [RHEA:24840]
Member: thiazole synthase (EC 2.8.1.10). Genes: thiG (DES47_11089, A0A4R6QHB7)
  [ThiS sulfur-carrier protein]-C-terminal-Gly-aminoethanethioate + 2-iminoacetate + 1-deoxy-D-xylulose 5-phosphate = [ThiS sulfur-carrier protein]-C-terminal Gly-Gly + 2-[(2R,5Z)-2-carboxy-4-methylthiazol-5(2H)-ylidene]ethyl phosphate + 2 H2O + H(+) [RHEA:26297]
Other members. Genes: DES47_103293 (A0A4R6QN36)

Pathway: thiamine diphosphate biosynthesis (cofactor biosynthesis) in Roseateles toxinivorans.
